Organism: Solemya pervernicosa gill symbiont. Proteins placed by automatic annotation (unreviewed entries).

Sub-pathway: cob(II)yrinate a,c-diamide from sirohydrochlorin (anaerobic route)
Step 10 of 10: cobyrinate a,c-diamide synthase (glutamine-hydrolyzing) (EC 6.3.5.11). Genes: cbiA (BOW53_06670, A0A1T2L6F7)
  cob(II)yrinate + 2 L-glutamine + 2 ATP + 2 H2O = cob(II)yrinate a,c diamide + 2 L-glutamate + 2 ADP + 2 phosphate + 2 H(+) [RHEA:26289]

Sub-pathway: adenosylcobalamin from cob(II)yrinate a,c-diamide
Step 2 of 7: corrinoid adenosyltransferase (EC 2.5.1.17). Genes: BOW53_13165 (A0A1T2L1U5)
  2 cob(II)yrinate a,c diamide + reduced [electron-transfer flavoprotein] + 2 ATP = 2 adenosylcob(III)yrinate a,c-diamide + 2 triphosphate + oxidized [electron-transfer flavoprotein] + 3 H(+) [RHEA:11528]
  2 cob(II)alamin + reduced [electron-transfer flavoprotein] + 2 ATP = 2 adenosylcob(III)alamin + 2 triphosphate + oxidized [electron-transfer flavoprotein] + 3 H(+) [RHEA:28671]
Step 7 of 7: adenosylcobinamide-GDP ribazoletransferase (EC 2.7.8.26). Genes: cobS (BOW53_04075, A0A1T2L876)
  alpha-ribazole 5'-phosphate + adenosylcob(III)inamide-GDP = adenosylcob(III)alamin 5'-phosphate + GMP + H(+) [RHEA:23560]
  alpha-ribazole + adenosylcob(III)inamide-GDP = adenosylcob(III)alamin + GMP + H(+) [RHEA:16049]

Sub-pathway: precorrin-2 from uroporphyrinogen III
Step 1 of 1: uroporphyrinogen-III C-methyltransferase (EC 2.1.1.107); precorrin-2 dehydrogenase (EC 1.3.1.76); sirohydrochlorin ferrochelatase (EC 4.99.1.4). Genes: cysG (BOW53_06620, A0A1T2L6K4)
  uroporphyrinogen III + 2 S-adenosyl-L-methionine = precorrin-2 + 2 S-adenosyl-L-homocysteine + H(+) [RHEA:32459]
  precorrin-2 + NAD(+) = sirohydrochlorin + NADH + 2 H(+) [RHEA:15613]
  siroheme + 2 H(+) = sirohydrochlorin + Fe(2+) [RHEA:24360]

Not placed at a step:
Other members. Genes: cobQ (BOW53_04060, A0A1T2L8D5)

Pathway: adenosylcobalamin biosynthesis (cofactor biosynthesis) in Solemya pervernicosa gill symbiont.
